IMP biosynthesis via de novo pathway in Iningainema tapete BLCC-T55

Class: Purine metabolism. Proteins placed by automatic annotation (unreviewed entries).

Sub-pathway: IMP from 5-formamido-1-(5-phospho-D-ribosyl)imidazole-4-carboxamide
Step 1 of 1: IMP cyclohydrolase (EC 3.5.4.10); phosphoribosylaminoimidazolecarboxamide formyltransferase (EC 2.1.2.3). Genes: purH (ICL16_30125, A0A8J6XN11)
  IMP + H2O = 5-formamido-1-(5-phospho-D-ribosyl)imidazole-4-carboxamide [RHEA:18445]
  (6R)-10-formyltetrahydrofolate + 5-amino-1-(5-phospho-beta-D-ribosyl)imidazole-4-carboxamide = 5-formamido-1-(5-phospho-D-ribosyl)imidazole-4-carboxamide + (6S)-5,6,7,8-tetrahydrofolate [RHEA:22192]

Sub-pathway: N(1)-(5-phospho-D-ribosyl)glycinamide from 5-phospho-alpha-D-ribose 1-diphosphate
Step 1 of 2: amidophosphoribosyltransferase (EC 2.4.2.14). Genes: purF (ICL16_21405, A0A8J6XKV5)
  5-phospho-beta-D-ribosylamine + L-glutamate + diphosphate = 5-phospho-alpha-D-ribose 1-diphosphate + L-glutamine + H2O [RHEA:14905]
Step 2 of 2: phosphoribosylamine--glycine ligase (EC 6.3.4.13). Genes: purD (ICL16_41835, A0A8J6XV98)
  5-phospho-beta-D-ribosylamine + glycine + ATP = N(1)-(5-phospho-beta-D-ribosyl)glycinamide + ADP + phosphate + H(+) [RHEA:17453]

Sub-pathway: N(2)-formyl-N(1)-(5-phospho-D-ribosyl)glycinamide from N(1)-(5-phospho-D-ribosyl)glycinamide (10-formyl THF route)
Step 1 of 1: phosphoribosylglycinamide formyltransferase 1 (EC 2.1.2.2). Genes: purN (ICL16_19060, A0A8J6XJQ5)
  N(1)-(5-phospho-beta-D-ribosyl)glycinamide + (6R)-10-formyltetrahydrofolate = N(2)-formyl-N(1)-(5-phospho-beta-D-ribosyl)glycinamide + (6S)-5,6,7,8-tetrahydrofolate + H(+) [RHEA:15053]

Sub-pathway: N(2)-formyl-N(1)-(5-phospho-D-ribosyl)glycinamide from N(1)-(5-phospho-D-ribosyl)glycinamide (formate route)
Step 1 of 1: phosphoribosylglycinamide formyltransferase 2 (EC 6.3.1.21). Genes: purT (ICL16_40385, A0A8J6XRZ4)
  N(1)-(5-phospho-beta-D-ribosyl)glycinamide + formate + ATP = N(2)-formyl-N(1)-(5-phospho-beta-D-ribosyl)glycinamide + ADP + phosphate + H(+) [RHEA:24829]

Sub-pathway: 5-amino-1-(5-phospho-D-ribosyl)imidazole from N(2)-formyl-N(1)-(5-phospho-D-ribosyl)glycinamide
Step 1 of 2: phosphoribosylformylglycinamidine synthase (EC 6.3.5.3). Genes: purS (ICL16_10100, A0A8J6XCF8), purL (ICL16_21410, A0A8J6XKD8)
  N(2)-formyl-N(1)-(5-phospho-beta-D-ribosyl)glycinamide + L-glutamine + ATP + H2O = 2-formamido-N(1)-(5-O-phospho-beta-D-ribosyl)acetamidine + L-glutamate + ADP + phosphate + H(+) [RHEA:17129]
Step 1 of 2: phosphoribosylformylglycinamidine synthase (EC 6.3.5.3); glutaminase (EC 3.5.1.2). Genes: purQ (ICL16_10105, A0A8J6XG22)
  N(2)-formyl-N(1)-(5-phospho-beta-D-ribosyl)glycinamide + L-glutamine + ATP + H2O = 2-formamido-N(1)-(5-O-phospho-beta-D-ribosyl)acetamidine + L-glutamate + ADP + phosphate + H(+) [RHEA:17129]
  L-glutamine + H2O = L-glutamate + NH4(+) [RHEA:15889]
Step 2 of 2: phosphoribosylformylglycinamidine cyclo-ligase (EC 6.3.3.1). Genes: purM (ICL16_29575, A0A8J6XZH3)
  2-formamido-N(1)-(5-O-phospho-beta-D-ribosyl)acetamidine + ATP = 5-amino-1-(5-phospho-beta-D-ribosyl)imidazole + ADP + phosphate + H(+) [RHEA:23032]

Sub-pathway: 5-amino-1-(5-phospho-D-ribosyl)imidazole-4-carboxylate from 5-amino-1-(5-phospho-D-ribosyl)imidazole (N5-CAIR route)
Step 1 of 2: 5-(carboxyamino)imidazole ribonucleotide synthase (EC 6.3.4.18). Genes: purK (ICL16_37465, A0A8J7C923)
  5-amino-1-(5-phospho-beta-D-ribosyl)imidazole + hydrogencarbonate + ATP = 5-carboxyamino-1-(5-phospho-D-ribosyl)imidazole + ADP + phosphate + 2 H(+) [RHEA:19317]
Step 2 of 2: 5-(carboxyamino)imidazole ribonucleotide mutase (EC 5.4.99.18). Genes: purE (ICL16_05990, A0A8J7C4K9)
  5-carboxyamino-1-(5-phospho-D-ribosyl)imidazole + H(+) = 5-amino-1-(5-phospho-D-ribosyl)imidazole-4-carboxylate [RHEA:13193]

Sub-pathway: 5-amino-1-(5-phospho-D-ribosyl)imidazole-4-carboxamide from 5-amino-1-(5-phospho-D-ribosyl)imidazole-4-carboxylate
Step 1 of 2: phosphoribosylaminoimidazolesuccinocarboxamide synthase (EC 6.3.2.6). Genes: purC (ICL16_44645, A0A8J7CBZ8)
  5-amino-1-(5-phospho-D-ribosyl)imidazole-4-carboxylate + L-aspartate + ATP = (2S)-2-[5-amino-1-(5-phospho-beta-D-ribosyl)imidazole-4-carboxamido]succinate + ADP + phosphate + 2 H(+) [RHEA:22628]
Step 2 of 2: adenylosuccinate lyase (EC 4.3.2.2). Genes: ICL16_27695 (A0A8J7CG20)
  (2S)-2-[5-amino-1-(5-phospho-beta-D-ribosyl)imidazole-4-carboxamido]succinate = 5-amino-1-(5-phospho-beta-D-ribosyl)imidazole-4-carboxamide + fumarate [RHEA:23920]
  N(6)-(1,2-dicarboxyethyl)-AMP = fumarate + AMP [RHEA:16853]

Sub-pathway: formate from 10-formyl-5,6,7,8-tetrahydrofolate
Step 1 of 1: formyltetrahydrofolate deformylase (EC 3.5.1.10). Genes: purU (ICL16_22385, A0A8J6XE84)
  (6R)-10-formyltetrahydrofolate + H2O = (6S)-5,6,7,8-tetrahydrofolate + formate + H(+) [RHEA:19833]
